Phosphatidylcholine biosynthesis in Capsella grandiflora

Organism: Capsella grandiflora. PlantSEED functional roles with their genes and reactions; genes were assigned by protein similarity to curated Arabidopsis enzymes.

Choline kinase (EC 2.7.1.32)
  genes: Cagra.3132s0019.1, Cagra.3573s0001.1, Cagra.0682s0005.1, Cagra.2418s0015.1
  ATP + Choline <=> ADP + H+ + Phosphocholine
Cholinephosphate cytidylyltransferase (EC 2.7.7.15)
  genes: Cagra.1850s0014.1, Cagra.0352s0014.1
  CTP + H+ + Phosphocholine <=> PPi + CDPcholine
Diacylglycerol cholinephosphotransferase (EC 2.7.8.2)
  genes: Cagra.0417s0016.1, Cagra.3501s0148.1
  CDPcholine + 1,2-Diacyl-sn-glycerol <=> CMP + H+ + Lecithin
Phosphoethanolamine N-methyltransferase (EC 2.1.1.103)
  genes: Cagra.0456s0009.1, Cagra.2913s0001.1
  S-Adenosyl-L-methionine + Phosphoethanolamine <=> S-Adenosyl-homocysteine + H+ + N-Methylethanolamine phosphate
  S-Adenosyl-homocysteine + H+ + Phosphocholine => S-Adenosyl-L-methionine + Phosphodimethylethanolamine
  S-Adenosyl-L-methionine + N-Methylethanolamine phosphate <=> S-Adenosyl-homocysteine + H+ + Phosphodimethylethanolamine
Phosphatidyl-N-methylethanolamine N-methyltransferase (EC 2.1.1.71)
  genes: Cagra.1725s0055.1
  S-Adenosyl-L-methionine + CPD-160 <=> S-Adenosyl-homocysteine + H+ + Lecithin
  S-Adenosyl-L-methionine + CPD-405 <=> S-Adenosyl-homocysteine + H+ + CPD-160

Class: Lipids

MetaCyc pathways covered: phosphatidylcholine biosynthesis I; phosphatidylcholine biosynthesis II; phosphatidylcholine biosynthesis III; phosphatidylcholine biosynthesis IV